A KEGG organism pathway
Organism: Ichthyobacterium seriolicida (Prokaryotes > Bacteria > Bacteroidota > Ichthyobacterium)
Projected from a reference pathway through KEGG orthologs, so not all of it need apply to this organism.
Only part of this genome's gene assignments is listed here.

## Reaction sequence 1 (genes listed for only part of it)
1. Malonyl-[acyl-carrier protein] => Malonyl-[acp] methyl ester. Reaction R09543.
2. Malonyl-[acp] methyl ester => 3-Ketoglutaryl-[acp] methyl ester. Malonyl-[acp] methyl ester + Malonyl-[acyl-carrier protein] <=> 3-Ketoglutaryl-[acp] methyl ester + CO2 + Acyl-carrier protein (R10115, EC 2.3.1.179). Catalysed by 3-oxoacyl-[acyl-carrier-protein] synthase II: JBKA6_0115.
3. 3-Ketoglutaryl-[acp] methyl ester => 3-Hydroxyglutaryl-[acp] methyl ester. 3-Ketoglutaryl-[acp] methyl ester + NADPH + H+ <=> 3-Hydroxyglutaryl-[acp] methyl ester + NADP+ (R10116, EC 1.1.1.100). Catalysed by 3-oxoacyl-[acyl-carrier protein] reductase: JBKA6_0057.
4. 3-Hydroxyglutaryl-[acp] methyl ester => Enoylglutaryl-[acp] methyl ester. Reaction R10117.
5. Enoylglutaryl-[acp] methyl ester => Glutaryl-[acp] methyl ester. Enoylglutaryl-[acp] methyl ester + NADPH + H+ <=> Glutaryl-[acp] methyl ester + NADP+ (R10118, EC 1.3.1.10). Catalysed by enoyl-[acyl-carrier protein] reductase I: JBKA6_0171.
6. Glutaryl-[acp] methyl ester => 3-Ketopimeloyl-[acp] methyl ester. Glutaryl-[acp] methyl ester + Malonyl-[acyl-carrier protein] <=> 3-Ketopimeloyl-[acp] methyl ester + CO2 + Acyl-carrier protein (R10119, EC 2.3.1.179). Catalysed by 3-oxoacyl-[acyl-carrier-protein] synthase II: JBKA6_0115.
7. 3-Ketopimeloyl-[acp] methyl ester => 3-Hydroxypimeloyl-[acp] methyl ester. 3-Ketopimeloyl-[acp] methyl ester + NADPH + H+ <=> 3-Hydroxypimeloyl-[acp] methyl ester + NADP+ (R10120, EC 1.1.1.100). Catalysed by 3-oxoacyl-[acyl-carrier protein] reductase: JBKA6_0057.
8. 3-Hydroxypimeloyl-[acp] methyl ester => Enoylpimeloyl-[acp] methyl ester. Reaction R10121.
9. Enoylpimeloyl-[acp] methyl ester => Pimeloyl-[acyl-carrier protein] methyl ester. Enoylpimeloyl-[acp] methyl ester + NADPH + H+ <=> Pimeloyl-[acyl-carrier protein] methyl ester + NADP+ (R10122, EC 1.3.1.10). Catalysed by enoyl-[acyl-carrier protein] reductase I: JBKA6_0171.
10. Pimeloyl-[acyl-carrier protein] methyl ester => Pimeloyl-[acyl-carrier protein]. Reaction R09725.

This pathway is Biotin metabolism - Ichthyobacterium seriolicida.
KEGG pathway ise00780
Class: Metabolism > Metabolism of cofactors and vitamins
